Sulfur relay system - Clostridium saccharobutylicum
KEGG pathway csb04122
Organism: Clostridium saccharobutylicum (Prokaryotes > Bacteria > Clostridia > Clostridium)
The steps and any description are KEGG's general ones. This genome's genes are matched to them by orthology.
Class: Genetic Information Processing > Folding, sorting and degradation

## Interactions and regulation (reference wiring, genes placed by orthology)
  iscS1/iscS2 activates thiI.
  thiI binds thiF.
  thiS activates thiF.

## Genes
  iscS1 (CLSA_c13220): cysteine desulfurase IscS [K04487; EC 2.8.1.7]
  iscS2 (CLSA_c31390): cysteine desulfurase IscS [K04487; EC 2.8.1.7]
  mnmA (CLSA_c13240): tRNA-specific 2-thiouridylase MnmA [K00566; EC 2.8.1.13]
  moaA (CLSA_c26440): cyclic pyranopterin monophosphate synthase MoaA [K03639; EC 4.1.99.22]
  moaC (CLSA_c26460): cyclic pyranopterin monophosphate synthase accessory protein MoaC [K03637; EC 4.6.1.17]
  thiI (CLSA_c31380): tRNA sulfurtransferase ThiI [K03151; EC 2.8.1.4]
  thiS (CLSA_c25160): thiamine biosynthesis protein ThiS [K03154]
  thiF (CLSA_c25150): thiamine biosynthesis protein ThiF [K03148; EC 2.7.7.73]
